One subsystem of EMBL GEMs Leptospira noguchii serovar Panama str CZ214, a genome-scale metabolic model of Leptospira noguchii serovar Panama str CZ214: 6 reactions and 5 genes.
The model file names no subsystems; reactions are grouped by the subsystem or pathway that their identifiers have in BiGG, VMH, KEGG or MetaCyc, so a group may be only a fragment of its pathway.

- Glycolaldehyde + H2O + NAD+ → Glycolate + 2 H+ + NADH in the cytosol. Glycolaldehyde dehydrogenase (EC 1.2.1.21), encoded by WP_002176380.1.
- 5,10-Methylenetetrahydrofolate + NADP+ ⇌ 5,10-Methenyltetrahydrofolate + NADPH in the cytosol. Methylenetetrahydrofolate dehydrogenase (NADP) (EC 1.5.1.5), encoded by WP_017214238.1.
- H2O + 5,10-Methenyltetrahydrofolate ⇌ 10-Formyltetrahydrofolate + H+ in the cytosol. Methenyltetrahydrofolate cyclohydrolase (EC 3.5.4.9), encoded by WP_017214238.1.
- H2O + 5,10-Methenyltetrahydrofolate → 5-Formyltetrahydrofolate + H+ in the cytosol. Tetrahydrofolate aminomethyltransferase (EC 2.1.2.10), encoded by WP_017215715.1.
- 5-Formyltetrahydrofolate + ATP → ADP + 5,10-Methenyltetrahydrofolate + Phosphate in the cytosol. 5 formethyltetrahydrofolate cyclo ligase (EC 6.3.3.2), encoded by WP_036025609.1.
- 2 H+ + 5,10-Methylenetetrahydrofolate + NADPH → 5-Methyltetrahydrofolate + NADP+ in the cytosol. 5 10 methylenetetrahydrofolatereductase  NADPH (EC 1.5.1.20), encoded by WP_017213420.1.

Genes: WP_036025609.1, WP_002176380.1, WP_017214238.1, WP_017213420.1, WP_017215715.1

Subsystem: Folate Metabolism